Lipoprotein biosynthesis (diacylglyceryl transfer) in Thermoactinomyces intermedius

Class: Protein modification. Proteins placed by automatic annotation (unreviewed entries).

Member: phosphatidylglycerol--prolipoprotein diacylglyceryl transferase (EC 2.5.1.145). Genes: lgt (I8U20_06990, A0A8I1DEL7)
  L-cysteinyl-[prolipoprotein] + a 1,2-diacyl-sn-glycero-3-phospho-(1'-sn-glycerol) = an S-1,2-diacyl-sn-glyceryl-L-cysteinyl-[prolipoprotein] + sn-glycerol 1-phosphate + H(+) [RHEA:56712]
